Organism: Micromonospora auratinigra. Proteins placed by automatic annotation (unreviewed entries).

Sub-pathway: L-threonine from L-aspartate
Step 1 of 5: aspartate kinase (EC 2.7.2.4). Genes: GA0070611_4317 (A0A1A8ZZC4)
  L-aspartate + ATP = 4-phospho-L-aspartate + ADP [RHEA:23776]
Step 2 of 5: aspartate-semialdehyde dehydrogenase (EC 1.2.1.11). Genes: asd (GA0070611_3380, A0A1A8ZRD8), asd (GA0070611_4316, A0A1A8ZZ24)
  L-aspartate 4-semialdehyde + phosphate + NADP(+) = 4-phospho-L-aspartate + NADPH + H(+) [RHEA:24284]
Step 3 of 5: homoserine dehydrogenase (EC 1.1.1.3). Genes: GA0070611_3501 (A0A1A8ZSB5)
  L-homoserine + NAD(+) = L-aspartate 4-semialdehyde + NADH + H(+) [RHEA:15757]
  L-homoserine + NADP(+) = L-aspartate 4-semialdehyde + NADPH + H(+) [RHEA:15761]
Step 4 of 5: homoserine kinase (EC 2.7.1.39). Genes: thrB (GA0070611_3495, A0A1A8ZS95)
  L-homoserine + ATP = O-phospho-L-homoserine + ADP + H(+) [RHEA:13985]
Step 5 of 5: threonine synthase (EC 4.2.3.1). Genes: GA0070611_3500 (A0A1A8ZSH2)
  O-phospho-L-homoserine + H2O = L-threonine + phosphate [RHEA:10840]

Pathway: L-threonine biosynthesis (amino-acid biosynthesis) in Micromonospora auratinigra.
